Hypericibacter-adhaerens (paromita98/RECONSTRUCTION-OF-GENOME-SCALE-METABOLIC-MODEL): 4-hydroxybenzoate biosynthesis I (eukaryotes)
Organism: Hypericibacter adhaerens
14 reactions and 15 genes.

1. L-Tryptophan:2-oxoglutarate aminotransferase (rxn00483_c0), EC 2.6.1.1, 2.6.1.57, 2.6.1.27
   2-Oxoglutarate + L-Tryptophan <-> L-Glutamate + Indolepyruvate  (cytosol)
   Genes: NZ_CP042582_1_1110883_1112049 or NZ_CP042582_1_1936858_1938024 or NZ_CP042582_1_2632796_2633956
   KEGG R00684; MetaNetX MNXR104947

2. 5-Hydroxy-L-tryptophan:2-oxoglutarate aminotransferase (rxn01947_c0), EC 2.6.1.1, 2.6.1.57, 2.6.1.27
   2-Oxoglutarate + 5-Hydroxy-L-tryptophan <-> L-Glutamate + 5-Hydroxyindolepyruvate  (cytosol)
   Genes: NZ_CP042582_1_1110883_1112049 or NZ_CP042582_1_1936858_1938024 or NZ_CP042582_1_2632796_2633956
   MetaNetX MNXR107675

3. Indolelactate:NAD+ oxidoreductase (rxn01447_c0), EC 1.1.1.110, 1.1.1.222
   NAD + Indolelactate <-> H+ + NADH + Indolepyruvate  (cytosol)
   KEGG R01971; MetaNetX MNXR107253

4. 4-hydroxybenzaldehyde:NAD+ oxidoreductase (rxn00957_c0), EC 1.2.1.28
   H2O + NAD + p-Hydroxybenzaldehyde <-> 2 H+ + NADH + 4-Hydroxybenzoate  (cytosol)
   Genes: NZ_CP042582_1_1089426_1090826 or NZ_CP042582_1_1991509_1992978 or NZ_CP042582_1_2425901_2427379 or NZ_CP042582_1_2951459_2949939 or NZ_CP042582_1_2965602_2967047 or NZ_CP042582_1_3361467_3360052 or NZ_CP042582_1_4032008_4030560 or NZ_CP042582_1_4076537_4075089 or NZ_CP042582_1_5062158_5063603 or NZ_CP042582_1_5355824_5357293 or NZ_CP042582_1_714560_713142 or NZ_CP042582_1_716219_714801
   KEGG R01293; MetaNetX MNXR105209

5. Phenyllactate:NAD+ oxidoreductase (rxn00997_c0), EC 1.1.1.110, 1.1.1.222
   NAD + PLCT <-> H+ + NADH + Phenylpyruvate  (cytosol)
   MetaNetX MNXR106955

6. Phenyllactate:NADP+ oxidoreductase (rxn00998_c0), EC 1.1.1.110, 1.1.1.222
   NADP + PLCT <-> H+ + NADPH + Phenylpyruvate  (cytosol)
   MetaNetX MNXR106956

7. 4-hydroxyphenyllactate:NAD+ oxidoreductase (rxn02392_c0), EC 1.1.1.110, 1.1.1.222
   NAD + HPL <-> H+ + NADH + p-hydroxyphenylpyruvate  (cytosol)
   KEGG R03336; MetaNetX MNXR94842

8. (R)-3-(4-hydroxyphenyl)lactate:NAD+ 2-oxidoreductase (rxn02393_c0), EC 1.1.1.110, 1.1.1.222
   NAD + (R)-3-(4-Hydroxyphenyl)lactate <-> H+ + NADH + p-hydroxyphenylpyruvate  (cytosol)
   KEGG R03337; MetaNetX MNXR108103

9. 4-Hydroxyphenyllactate:NADP+ oxidoreductase (rxn02394_c0), EC 1.1.1.110, 1.1.1.222
   NADP + HPL <-> H+ + NADPH + p-hydroxyphenylpyruvate  (cytosol)
   KEGG R03338; MetaNetX MNXR108104

10. (R)-3-(4-hydroxyphenyl)lactate:NADP+ 2-oxidoreductase (rxn02395_c0), EC 1.1.1.110, 1.1.1.222
   NADP + (R)-3-(4-Hydroxyphenyl)lactate <-> H+ + NADPH + p-hydroxyphenylpyruvate  (cytosol)
   KEGG R03339; MetaNetX MNXR108105

11. 3-hydroxybenzaldehyde:NAD+ oxidoreductase (rxn07482_c0), EC 1.2.1.28
   H2O + NAD + 3-Hydroxybenzaldehyde <-> 2 H+ + NADH + 3-Hydroxybenzoate  (cytosol)
   Genes: NZ_CP042582_1_1089426_1090826 or NZ_CP042582_1_1991509_1992978 or NZ_CP042582_1_2425901_2427379 or NZ_CP042582_1_2951459_2949939 or NZ_CP042582_1_2965602_2967047 or NZ_CP042582_1_3361467_3360052 or NZ_CP042582_1_4032008_4030560 or NZ_CP042582_1_4076537_4075089 or NZ_CP042582_1_5062158_5063603 or NZ_CP042582_1_5355824_5357293 or NZ_CP042582_1_714560_713142 or NZ_CP042582_1_716219_714801
   KEGG R07667; MetaNetX MNXR111262

12. (E)-cinnamoyl-CoA:(R)-phenyllactate CoA-transferase (rxn07603_c0), EC 2.8.3.17
   H+ + PLCT + Cinnamoyl-CoA -> (E)-Cinnamate + (R)-Phenyllactyl-CoA  (cytosol)
   KEGG R07796; MetaNetX MNXR111381

13. 3-(aryl)acryloyl-CoA:(R)-3-(aryl)lactate CoA-transferase (rxn43343_c0), EC 2.8.3.17
   Indolelactate + (E)-3-(indol-3-yl)acryloyl-CoA <-> (R)-3-(indol-3-yl)lactoyl-CoA + (2E)-3-(1H-indol-3-yl)prop-2-enoate  (cytosol)

14. 3-(aryl)acryloyl-CoA:(R)-3-(aryl)lactate CoA-transferase (rxn46948_c0), EC 2.8.3.17
   4-Coumaroyl-CoA + (R)-3-(4-Hydroxyphenyl)lactate <-> 4-Coumarate + (2R)-2-hydroxy-3-(4-hydroxyphenyl)propanoyl-CoA  (cytosol)